UMP biosynthesis via salvage pathway in Lonsdalea quercina

Class: Pyrimidine metabolism. Proteins placed by automatic annotation (unreviewed entries).

Sub-pathway: UMP from uridine
Step 1 of 1: uridine/cytidine kinase (EC 2.7.1.48). Genes: udk (SAMN02982996_00195, A0A1H3VUH3)
  cytidine + ATP = CMP + ADP + H(+) [RHEA:24674]
  uridine + ATP = UMP + ADP + H(+) [RHEA:16825]

Sub-pathway: uracil from uridine (phosphorylase route)
Step 1 of 1: uridine phosphorylase (EC 2.4.2.3); pyrimidine-nucleoside phosphorylase (EC 2.4.2.2). Genes: SAMN02982996_02128 (A0A1H4CUF7)
  uridine + phosphate = alpha-D-ribose 1-phosphate + uracil [RHEA:24388]

Sub-pathway: UMP from uracil
Step 1 of 1: uracil phosphoribosyltransferase (EC 2.4.2.9). Genes: upp (SAMN02982996_00312, A0A1H3W4N7)
  UMP + diphosphate = 5-phospho-alpha-D-ribose 1-diphosphate + uracil [RHEA:13017]
